Phytohormone action > brassinosteroid > biosynthesis > 6-deoxocastasterone 6-oxidase (BR6OX)
Arabidopsis thaliana, MapMan bin assignment (PLAZA 5.0)

Identifier: 11.3.1.5
Parent bin: Phytohormone action > brassinosteroid > biosynthesis

Genes assigned to this bin (2):
- BR6OX2 (brassinosteroid-6-oxidase 2)
- BR6OX1 (brassinosteroid-6-oxidase 1)
